Protoporphyrin-IX biosynthesis in Methanolobus vulcani

Class: Porphyrin-containing compound metabolism. Proteins placed by automatic annotation (unreviewed entries).

Sub-pathway: 5-aminolevulinate from L-glutamyl-tRNA(Glu)
Step 1 of 2: glutamyl-tRNA reductase (EC 1.2.1.70). Genes: hemA (SAMN04488589_1649, A0A7Z7AXK6), hemA (FKV42_06645, A0A7Z8KPC0)
  (S)-4-amino-5-oxopentanoate + tRNA(Glu) + NADP(+) = L-glutamyl-tRNA(Glu) + NADPH + H(+) [RHEA:12344]
Step 2 of 2: glutamate-1-semialdehyde 2,1-aminomutase (EC 5.4.3.8). Genes: hemL (SAMN04488589_1651, A0A7Z7AWU9), hemL (FKV42_06655, A0A7Z8KRZ1)
  (S)-4-amino-5-oxopentanoate = 5-aminolevulinate [RHEA:14265]

Sub-pathway: coproporphyrinogen-III from 5-aminolevulinate
Step 1 of 4: porphobilinogen synthase (EC 4.2.1.24). Genes: SAMN04488589_1650 (A0A7Z7AWV0), hemB (FKV42_06650, A0A7Z8KQW2)
  2 5-aminolevulinate = porphobilinogen + 2 H2O + H(+) [RHEA:24064]
